Organism: Marinobacter nanhaiticus D15-8W. Proteins placed by automatic annotation (unreviewed entries).

Sub-pathway: FMN from riboflavin (ATP route)
Step 1 of 1: riboflavin kinase (EC 2.7.1.26); FAD synthase (EC 2.7.7.2). Genes: J057_14590 (N6WUX4)
  riboflavin + ATP = FMN + ADP + H(+) [RHEA:14357]
  FMN + ATP + H(+) = FAD + diphosphate [RHEA:17237]

Pathway: FMN biosynthesis (cofactor biosynthesis) in Marinobacter nanhaiticus D15-8W.
